Fatty acid biosynthesis - Streptomyces bathyalis
KEGG pathway sbat00061
Organism: Streptomyces bathyalis (Prokaryotes > Bacteria > Actinomycetota > Streptomyces)
Derived from the reference map by orthology, which does not show that the pathway is active here.
Class: Metabolism > Lipid metabolism

Fatty acid biosynthesis, initiation (module M00082, partly present)
1) Acetyl-CoA <=> Malonyl-CoA. ATP + Acetyl-CoA + HCO3- <=> ADP + Orthophosphate + Malonyl-CoA (R00742, EC 6.4.1.2). Catalysed by acetyl-CoA carboxylase, biotin carboxylase subunit: G4Z16_23905; acetyl-CoA carboxylase biotin carboxyl carrier protein: G4Z16_23900; acetyl-CoA/propionyl-CoA/long-chain acyl-CoA carboxylase, biotin carboxylase, biotin carboxyl carrier protein: G4Z16_11140.
2) Malonyl-CoA => Malonyl-[acyl-carrier protein]. Malonyl-CoA + Acyl-carrier protein <=> CoA + Malonyl-[acyl-carrier protein] (R01626, EC 2.3.1.39). Catalysed by [acyl-carrier-protein] S-malonyltransferase: G4Z16_24440.
3) From the substrate of step 1: Acetyl-CoA => Acetyl-[acyl-carrier protein]. Reaction R01624. No gene is listed for this step.
4) Acetyl-[acyl-carrier protein] + Malonyl-[acyl-carrier protein] => Acetoacetyl-[acp]. Acetyl-[acyl-carrier protein] + Malonyl-[acyl-carrier protein] <=> Acetoacetyl-[acp] + CO2 + Acyl-carrier protein (R04355, EC 2.3.1.179). Catalysed by 3-oxoacyl-[acyl-carrier-protein] synthase II: fabF (G4Z16_24425), G4Z16_24935.
* Alternative to steps 3-4: Acetyl-CoA + Malonyl-[acyl-carrier protein] => Acetoacetyl-[acp]. Acetyl-CoA + Malonyl-[acyl-carrier protein] <=> Acetoacetyl-[acp] + CoA + CO2 (R10707, EC 2.3.1.180). Catalysed by 3-oxoacyl-[acyl-carrier-protein] synthase III: G4Z16_06025, G4Z16_24435.

Further reactions
* Acetoacetyl-[acp] <=> (3R)-3-Hydroxybutanoyl-[acyl-carrier protein]. (3R)-3-Hydroxybutanoyl-[acyl-carrier protein] + NADP+ <=> Acetoacetyl-[acp] + NADPH + H+ (R04533, EC 1.1.1.100). Catalysed by 3-oxoacyl-[acyl-carrier protein] reductase: G4Z16_01235, G4Z16_04885, G4Z16_12705, G4Z16_23860, G4Z16_25415, G4Z16_25670, G4Z16_27385, fabG (G4Z16_27445), G4Z16_30780, G4Z16_30955, G4Z16_31675.
* Butyryl-[acp] + Malonyl-[acyl-carrier protein] => 3-Oxohexanoyl-[acp]. Butyryl-[acp] + Malonyl-[acyl-carrier protein] <=> 3-Oxohexanoyl-[acp] + CO2 + Acyl-carrier protein (R04952, EC 2.3.1.179). Catalysed by 3-oxoacyl-[acyl-carrier-protein] synthase II: fabF, G4Z16_24935.
* 3-Oxohexanoyl-[acp] <=> (3R)-3-Hydroxyhexanoyl-[acyl-carrier protein]. (3R)-3-Hydroxyhexanoyl-[acyl-carrier protein] + NADP+ <=> 3-Oxohexanoyl-[acp] + NADPH + H+ (R04953, EC 1.1.1.100). Catalysed by 3-oxoacyl-[acyl-carrier protein] reductase: G4Z16_01235, G4Z16_04885, G4Z16_12705, G4Z16_23860, G4Z16_25415, G4Z16_25670, G4Z16_27385, fabG, G4Z16_30780, G4Z16_30955, G4Z16_31675.
* Hexanoyl-[acp] + Malonyl-[acyl-carrier protein] => 3-Oxooctanoyl-[acp]. Hexanoyl-[acp] + Malonyl-[acyl-carrier protein] <=> 3-Oxooctanoyl-[acp] + CO2 + Acyl-carrier protein (R04957, EC 2.3.1.179). Catalysed by 3-oxoacyl-[acyl-carrier-protein] synthase II: fabF, G4Z16_24935.
* 3-Oxooctanoyl-[acp] <=> (3R)-3-Hydroxyoctanoyl-[acyl-carrier protein]. (3R)-3-Hydroxyoctanoyl-[acyl-carrier protein] + NADP+ <=> 3-Oxooctanoyl-[acp] + NADPH + H+ (R04536, EC 1.1.1.100). Catalysed by 3-oxoacyl-[acyl-carrier protein] reductase: G4Z16_01235, G4Z16_04885, G4Z16_12705, G4Z16_23860, G4Z16_25415, G4Z16_25670, G4Z16_27385, fabG, G4Z16_30780, G4Z16_30955, G4Z16_31675.
* Octanoyl-[acp] + Malonyl-[acyl-carrier protein] => 3-Oxodecanoyl-[acp]. Octanoyl-[acp] + Malonyl-[acyl-carrier protein] <=> 3-Oxodecanoyl-[acp] + CO2 + Acyl-carrier protein (R04960, EC 2.3.1.179). Catalysed by 3-oxoacyl-[acyl-carrier-protein] synthase II: fabF, G4Z16_24935.
* 3-Oxodecanoyl-[acp] <=> (3R)-3-Hydroxydecanoyl-[acyl-carrier protein]. (3R)-3-Hydroxydecanoyl-[acyl-carrier protein] + NADP+ <=> 3-Oxodecanoyl-[acp] + NADPH (R04534, EC 1.1.1.100). Catalysed by 3-oxoacyl-[acyl-carrier protein] reductase: G4Z16_01235, G4Z16_04885, G4Z16_12705, G4Z16_23860, G4Z16_25415, G4Z16_25670, G4Z16_27385, fabG, G4Z16_30780, G4Z16_30955, G4Z16_31675.
* Decanoyl-[acp] + Malonyl-[acyl-carrier protein] => 3-Oxododecanoyl-[acp]. Decanoyl-[acp] + Malonyl-[acyl-carrier protein] <=> 3-Oxododecanoyl-[acp] + CO2 + Acyl-carrier protein (R04963, EC 2.3.1.179). Catalysed by 3-oxoacyl-[acyl-carrier-protein] synthase II: fabF, G4Z16_24935.
* 3-Oxododecanoyl-[acp] <=> (3R)-3-Hydroxydodecanoyl-[acyl-carrier protein]. (3R)-3-Hydroxydodecanoyl-[acyl-carrier protein] + NADP+ <=> 3-Oxododecanoyl-[acp] + NADPH + H+ (R04964, EC 1.1.1.100). Catalysed by 3-oxoacyl-[acyl-carrier protein] reductase: G4Z16_01235, G4Z16_04885, G4Z16_12705, G4Z16_23860, G4Z16_25415, G4Z16_25670, G4Z16_27385, fabG, G4Z16_30780, G4Z16_30955, G4Z16_31675.
* Dodecanoyl-[acyl-carrier protein] + Malonyl-[acyl-carrier protein] => 3-Oxotetradecanoyl-[acp]. Dodecanoyl-[acyl-carrier protein] + Malonyl-[acyl-carrier protein] <=> 3-Oxotetradecanoyl-[acp] + CO2 + Acyl-carrier protein (R04726, EC 2.3.1.179). Catalysed by 3-oxoacyl-[acyl-carrier-protein] synthase II: fabF, G4Z16_24935.
* 3-Oxotetradecanoyl-[acp] <=> (3R)-3-Hydroxytetradecanoyl-[acyl-carrier protein]. (3R)-3-Hydroxytetradecanoyl-[acyl-carrier protein] + NADP+ <=> 3-Oxotetradecanoyl-[acp] + NADPH + H+ (R04566, EC 1.1.1.100). Catalysed by 3-oxoacyl-[acyl-carrier protein] reductase: G4Z16_01235, G4Z16_04885, G4Z16_12705, G4Z16_23860, G4Z16_25415, G4Z16_25670, G4Z16_27385, fabG, G4Z16_30780, G4Z16_30955, G4Z16_31675.
* Tetradecanoyl-[acp] + Malonyl-[acyl-carrier protein] => 3-Oxohexadecanoyl-[acp]. Tetradecanoyl-[acp] + Malonyl-[acyl-carrier protein] <=> 3-Oxohexadecanoyl-[acp] + CO2 + Acyl-carrier protein (R04968, EC 2.3.1.179). Catalysed by 3-oxoacyl-[acyl-carrier-protein] synthase II: fabF, G4Z16_24935.
* 3-Oxohexadecanoyl-[acp] <=> (3R)-3-Hydroxypalmitoyl-[acyl-carrier protein]. (3R)-3-Hydroxypalmitoyl-[acyl-carrier protein] + NADP+ <=> 3-Oxohexadecanoyl-[acp] + NADPH + H+ (R04543, EC 1.1.1.100). Catalysed by 3-oxoacyl-[acyl-carrier protein] reductase: G4Z16_01235, G4Z16_04885, G4Z16_12705, G4Z16_23860, G4Z16_25415, G4Z16_25670, G4Z16_27385, fabG, G4Z16_30780, G4Z16_30955, G4Z16_31675.
* Hexadecanoic acid => Palmitoyl-CoA. ATP + Hexadecanoic acid + CoA <=> AMP + Palmitoyl-CoA + Diphosphate (R01280, EC 6.2.1.3). Catalysed by long-chain-fatty-acid---CoA ligase: G4Z16_04390, G4Z16_12695, G4Z16_15205, G4Z16_16930, G4Z16_23705, G4Z16_25990, G4Z16_27980, G4Z16_29660.
* Acyl-[acyl-carrier protein] + Malonyl-[acyl-carrier protein] => 3-Oxoacyl-[acyl-carrier protein]. Acyl-[acyl-carrier protein] + Malonyl-[acyl-carrier protein] <=> 3-Oxoacyl-[acyl-carrier protein] + CO2 + Acyl-carrier protein (R02768, EC 2.3.1.179). Catalysed by 3-oxoacyl-[acyl-carrier-protein] synthase II: fabF, G4Z16_24935.
* 3-Oxoacyl-[acyl-carrier protein] <=> (3R)-3-Hydroxyacyl-[acyl-carrier protein]. (3R)-3-Hydroxyacyl-[acyl-carrier protein] + NADP+ <=> 3-Oxoacyl-[acyl-carrier protein] + NADPH + H+ (R02767, EC 1.1.1.100). Catalysed by 3-oxoacyl-[acyl-carrier protein] reductase: G4Z16_01235, G4Z16_04885, G4Z16_12705, G4Z16_23860, G4Z16_25415, G4Z16_25670, G4Z16_27385, fabG, G4Z16_30780, G4Z16_30955, G4Z16_31675.
* Hexadecanoyl-[acp] + Malonyl-[acyl-carrier protein] => 3-Oxostearoyl-[acp]. Hexadecanoyl-[acp] + Malonyl-[acyl-carrier protein] <=> 3-Oxostearoyl-[acp] + Acyl-carrier protein + CO2 (R07762, EC 2.3.1.179). Catalysed by 3-oxoacyl-[acyl-carrier-protein] synthase II: fabF, G4Z16_24935.
* 3-Oxostearoyl-[acp] <=> (3R)-3-Hydroxyoctadecanoyl-[acyl-carrier protein]. 3-Oxostearoyl-[acp] + NADPH + H+ <=> (3R)-3-Hydroxyoctadecanoyl-[acyl-carrier protein] + NADP+ (R07763, EC 1.1.1.100). Catalysed by 3-oxoacyl-[acyl-carrier protein] reductase: G4Z16_01235, G4Z16_04885, G4Z16_12705, G4Z16_23860, G4Z16_25415, G4Z16_25670, G4Z16_27385, fabG, G4Z16_30780, G4Z16_30955, G4Z16_31675.
* Long-chain fatty acid => Long-chain acyl-CoA. ATP + Long-chain fatty acid + CoA <=> AMP + Diphosphate + Long-chain acyl-CoA (R00390, EC 6.2.1.3). Catalysed by long-chain-fatty-acid---CoA ligase: G4Z16_04390, G4Z16_12695, G4Z16_15205, G4Z16_16930, G4Z16_23705, G4Z16_25990, G4Z16_27980, G4Z16_29660.

Other genes on the map
* G4Z16_06450: acyl carrier protein [K02078]
* G4Z16_14255: acyl carrier protein [K02078]
* G4Z16_24430: acyl carrier protein [K02078]

Compounds on the reference map, across all species
Acetyl-CoA; Malonyl-CoA; Palmitoyl-CoA; Acyl-[acyl-carrier protein]; Acyl-carrier protein; Hexadecanoic acid; Malonate; Long-chain fatty acid; 3-Oxoacyl-[acyl-carrier protein]; trans-2,3-Dehydroacyl-[acyl-carrier protein]; (9Z)-Octadecenoic acid; Oleoyl-[acyl-carrier protein]; Malonyl-[acyl-carrier protein]; (3R)-3-Hydroxyacyl-[acyl-carrier protein]; Octadecanoic acid; Decanoic acid; Dodecanoic acid; Long-chain acyl-CoA; Acetyl-[acyl-carrier protein]; Octadecanoyl-[acyl-carrier protein]; cis-Dec-3-enoyl-[acp]; But-2-enoyl-[acyl-carrier protein]; (3R)-3-Hydroxybutanoyl-[acyl-carrier protein]; (3R)-3-Hydroxydecanoyl-[acyl-carrier protein]; (3R)-3-Hydroxyoctanoyl-[acyl-carrier protein]; (3R)-3-Hydroxypalmitoyl-[acyl-carrier protein]; (3R)-3-Hydroxytetradecanoyl-[acyl-carrier protein]; Dodecanoyl-[acyl-carrier protein]; Acetoacetyl-[acp]; Butyryl-[acp]; 3-Oxohexanoyl-[acp]; (3R)-3-Hydroxyhexanoyl-[acyl-carrier protein]; trans-Hex-2-enoyl-[acp]; Hexanoyl-[acp]; 3-Oxooctanoyl-[acp]; trans-Oct-2-enoyl-[acp]; Octanoyl-[acp]; 3-Oxodecanoyl-[acp]; trans-Dec-2-enoyl-[acp]; Decanoyl-[acp]; 3-Oxododecanoyl-[acp]; (3R)-3-Hydroxydodecanoyl-[acyl-carrier protein]; trans-Dodec-2-enoyl-[acp]; 3-Oxotetradecanoyl-[acp]; trans-Tetradec-2-enoyl-[acp]; Tetradecanoyl-[acp]; 3-Oxohexadecanoyl-[acp]; trans-Hexadec-2-enoyl-[acp]; Hexadecanoyl-[acp]; Octanoic acid; Tetradecanoic acid; (9Z)-Hexadecenoic acid; 3-Oxostearoyl-[acp]; (3R)-3-Hydroxyoctadecanoyl-[acyl-carrier protein]; (2E)-Octadecenoyl-[acp]; Hexadecenoyl-[acyl-carrier protein]; Long-chain acyl-[acyl-carrier protein]; n-7 Unsaturated acyl-[acyl-carrier protein]

Modules complete in this genome
* beta-Oxidation, acyl-CoA synthesis (M00086)

Related pathways
* Citrate cycle (TCA cycle); Fatty acid degradation; beta-Alanine metabolism; Glycerolipid metabolism; Glycerophospholipid metabolism; Pyruvate metabolism; Lipoic acid metabolism
